Clusters of the STRING functional association network
Organism: Streptomyces tsukubensis

Mixed, incl. PAS domain superfamily, and Taxis: OON82534.1, OON82535.1, OON82836.1, OON82218.1, OON81454.1, OON80839.1, OON79684.1, OON79696.1, OON79189.1, OON79201.1, OON78757.1, OON78775.1, OON78776.1, OON78806.1, OON78807.1, OON72727.1, OON72263.1, B1H18_31085, OON71691.1, OON71692.1, OON71705.1, OON71392.1
Mixed, incl. GGDEF domain, and PAS fold: OON82534.1, OON82535.1, OON81454.1, OON79684.1, OON79696.1, OON79189.1, OON79201.1, OON78757.1, OON78775.1, OON78776.1, OON72727.1, OON72263.1, OON71691.1, OON71705.1, OON71392.1
Mixed, incl. GGDEF domain, and CHASE3 domain: OON82534.1, OON82535.1, OON81454.1, OON79696.1, OON79189.1, OON79201.1, OON78757.1, OON72727.1, OON71691.1, OON71392.1
GGDEF domain: OON81454.1, OON79696.1, OON78757.1, OON72727.1, OON71691.1
Signal transduction histidine kinase, dimerisation/phosphoacceptor domain, and OmpR/PhoB-type DNA-binding domain: OON82218.1, OON80839.1, OON78806.1, OON78807.1, B1H18_31085
Two-component regulatory system: OON81424.1, OON81507.1, B1H18_15450, OON78897.1, OON78859.1, OON78860.1, OON75104.1, OON75105.1, OON75168.1, OON75169.1, OON71581.1, OON71367.1
Oxidoreductase activity, acting on NAD(P)H, quinone or similar compound as acceptor: nuoA, nuoB, nuoC, nuoD, OON78414.1, OON78415.1, OON78416.1, nuoH, nuoI, OON78419.1, nuoK, OON78421.1, OON78493.1, nuoN, nuoA-2, nuoB-2, OON78438.1, nuoH-2, nuoI-2, OON78440.1, nuoK-2, OON78442.1, OON78502.1, nuoN-2, OON78002.1, nuoD-2
Two-component regulatory system: B1H18_15450, OON78897.1, OON78859.1, OON78860.1, OON75168.1, OON75169.1, OON71367.1
Quinone, and NADH-quinone oxidoreductase, chain M/4: nuoA, nuoB, nuoC, nuoD, OON78414.1, OON78415.1, OON78416.1, nuoH, nuoI, OON78419.1, nuoK, OON78421.1, OON78493.1, nuoN
DNA-binding transcription activator activity, and Signal transduction histidine kinase, dimerisation/phosphoacceptor domain: OON81424.1, OON81507.1, OON75104.1, OON75105.1, OON71581.1
Orc1-like, AAA ATPase domain: OON82591.1, OON81067.1, OON79745.1, OON74908.1, OON71923.1, OON71960.1
Protein serine/threonine phosphatase activity, and Anti-sigma factor antagonist activity: OON82964.1, OON82634.1, OON82774.1, OON82054.1, OON82055.1, OON82405.1, OON82056.1, OON82057.1, OON82406.1, OON82058.1, OON82059.1, OON81581.1, OON81582.1, OON81583.1, OON81584.1, B1H18_08355, OON81393.1, OON81132.1, OON81043.1, OON81044.1, OON81045.1, hppA, OON81047.1, OON81097.1, OON80781.1, B1H18_10655, OON80964.1, OON80545.1, OON80646.1, OON79620.1, OON79295.1, OON78777.1, OON78824.1, OON77986.1, OON78044.1, OON78096.1, OON77265.1, OON77301.1, OON77326.1, OON75662.1, OON75651.1, OON75350.1, OON74868.1, OON74926.1, OON74968.1, OON74691.1, OON73887.1, OON73243.1, OON72994.1, OON72995.1, OON72996.1, OON72708.1, OON72709.1, OON72237.1, OON72171.1, OON72000.1, OON71832.1, OON71793.1, OON71690.1, OON71372.1
Protein serine/threonine phosphatase activity, and Anti-sigma factor antagonist activity: OON82964.1, OON82634.1, OON82774.1, OON82054.1, OON82055.1, OON82405.1, OON82056.1, OON82057.1, OON82406.1, OON82058.1, OON82059.1, OON81581.1, OON81582.1, OON81583.1, OON81584.1, B1H18_08355, OON81393.1, OON81132.1, OON81097.1, OON80781.1, B1H18_10655, OON80964.1, OON80545.1, OON80646.1, OON79620.1, OON79295.1, OON78777.1, OON78824.1, OON77986.1, OON78044.1, OON78096.1, OON77265.1, OON77301.1, OON77326.1, OON75662.1, OON75651.1, OON75350.1, OON74868.1, OON74926.1, OON74968.1, OON74691.1, OON73887.1, OON73243.1, OON72994.1, OON72995.1, OON72996.1, OON72708.1, OON72709.1, OON72237.1, OON72171.1, OON72000.1, OON71832.1, OON71793.1, OON71690.1, OON71372.1
Protein serine/threonine phosphatase activity, and Anti-sigma factor antagonist activity: OON82964.1, OON82634.1, OON82774.1, OON82054.1, OON82055.1, OON82405.1, OON82056.1, OON82057.1, OON82406.1, OON82058.1, OON82059.1, B1H18_08355, OON81393.1, OON81132.1, OON81097.1, OON80781.1, B1H18_10655, OON80964.1, OON80646.1, OON79620.1, OON79295.1, OON78777.1, OON78824.1, OON77986.1, OON78044.1, OON78096.1, OON77265.1, OON77301.1, OON77326.1, OON75662.1, OON75651.1, OON75350.1, OON74868.1, OON74926.1, OON74968.1, OON74691.1, OON73887.1, OON73243.1, OON72994.1, OON72995.1, OON72996.1, OON72237.1, OON72171.1, OON72000.1, OON71832.1, OON71793.1, OON71690.1, OON71372.1
Protein serine/threonine phosphatase activity, and Anti-sigma factor antagonist activity: OON82634.1, OON82774.1, OON82054.1, OON82055.1, OON82405.1, OON82056.1, OON82057.1, OON82406.1, OON82058.1, B1H18_08355, OON81393.1, OON81132.1, OON81097.1, OON80781.1, B1H18_10655, OON80646.1, OON79620.1, OON79295.1, OON78777.1, OON78824.1, OON77986.1, OON78044.1, OON78096.1, OON77301.1, OON77326.1, OON75662.1, OON75651.1, OON75350.1, OON74868.1, OON74926.1, OON74968.1, OON74691.1, OON73887.1, OON73243.1, OON72994.1, OON72995.1, OON72237.1, OON72171.1, OON72000.1, OON71832.1, OON71793.1, OON71690.1, OON71372.1
PPM-type phosphatase-like domain, and Anti-sigma factor antagonist activity: OON82774.1, OON82054.1, OON82055.1, OON82405.1, OON82056.1, OON82057.1, OON82406.1, OON82058.1, OON81097.1, OON80781.1, B1H18_10655, OON78777.1, OON78824.1, OON77986.1, OON78096.1, OON75662.1, OON75651.1, OON74968.1, OON73887.1, OON72995.1, OON72237.1, OON71793.1, OON71690.1
PPM-type phosphatase-like domain: OON82774.1, OON80781.1, B1H18_10655, OON78777.1, OON78824.1, OON77986.1, OON78096.1, OON75662.1, OON75651.1, OON74968.1, OON73887.1, OON72995.1, OON72237.1, OON71793.1, OON71690.1
Anti-sigma factor antagonist, and PPM-type phosphatase-like domain: OON80781.1, B1H18_10655, OON72995.1, OON72237.1, OON71793.1, OON71690.1
PAS fold-3, and PPM-type phosphatase-like domain: OON82774.1, OON78824.1, OON77986.1, OON78096.1, OON75662.1
STAS domain, and Initiation factor: OON82054.1, OON82055.1, OON82405.1, OON82056.1, OON82057.1
Protein serine/threonine phosphatase activity, and STAS domain: OON82634.1, OON81393.1, OON80646.1, OON79620.1, OON78044.1, OON77301.1, OON77326.1, OON75350.1, OON74868.1, OON74926.1, OON74691.1, OON73243.1, OON72994.1, OON72171.1, OON72000.1, OON71832.1, OON71372.1
STAS domain, and Protein serine/threonine phosphatase activity: OON82634.1, OON78044.1, OON77326.1, OON75350.1, OON74868.1, OON74691.1, OON73243.1, OON72171.1, OON72000.1, OON71832.1, OON71372.1
Anti-sigma factor antagonist, and Protein serine/threonine phosphatase activity: OON78044.1, OON77326.1, OON74691.1, OON73243.1, OON72171.1, OON72000.1
Mixed, incl. Inorganic diphosphatase activity, and Nucleotide-excision repair: OON81043.1, OON81044.1, OON81045.1, hppA, OON81047.1
Mixed, incl. Sigma-70 region 3, and Cell septum: OON82101.1, OON82148.1, OON81797.1, OON81810.1, OON81812.1, OON81814.1, OON81220.1, OON81221.1, OON81467.1, OON81222.1, OON81292.1, B1H18_09255, OON79296.1, OON79297.1, tadA, OON79174.1, OON79175.1, B1H18_14860, OON79313.1, OON78843.1, B1H18_19090, OON76377.1, OON76407.1, OON74687.1, OON74031.1, B1H18_26350, OON73878.1, OON73015.1
Mixed, incl. RNA polymerase sigma-B/F/G type, and PmbA/TldA metallopeptidase domain 1: OON82148.1, OON81220.1, OON81221.1, OON81467.1, OON81222.1, OON81292.1, OON79296.1, OON79297.1, tadA, OON79174.1, OON79175.1, OON76377.1, OON74031.1, B1H18_26350, OON73015.1
Mixed, incl. PmbA/TldA metallopeptidase domain 1, and Polyketide metabolic process: OON82148.1, OON81292.1, OON76377.1, OON74031.1, B1H18_26350, OON73015.1
RNA polymerase sigma-B/F/G type, and tRNA-specific adenosine deaminase: OON79296.1, OON79297.1, tadA, OON79174.1, OON79175.1
Mixed, incl. Fusaric acid resistance protein-like, and Tubby-like, C-terminal: OON82101.1, OON81797.1, B1H18_09255, B1H18_14860, OON79313.1, OON78843.1, B1H18_19090, OON76407.1, OON74687.1, OON73878.1
Mixed, incl. Cell septum, and RNA polymerase activity: OON82101.1, B1H18_09255, B1H18_14860, OON78843.1, OON76407.1
P-type ion transporter activity, and Signal transduction histidine kinase, dimerisation/phosphoacceptor domain: OON80508.1, OON80509.1, kdpC, kdpB, kdpA
Transcription regulator LuxR, C-terminal, and Histidine kinase: OON82755.1, OON82756.1, OON81480.1, OON81481.1, OON81313.1, OON81379.1, OON81495.1, OON80587.1, OON80592.1, OON79215.1, OON78435.1, OON78436.1, OON78437.1, OON77687.1, OON77688.1, OON77392.1, OON77269.1, OON76665.1, OON76666.1, OON76747.1, OON76748.1, OON76176.1, OON75945.1, OON75958.1, OON75964.1, OON75592.1, OON75593.1, B1H18_22270, OON75597.1, OON75598.1, OON75606.1, OON75607.1, OON75608.1, OON75609.1, OON75558.1, OON75559.1, OON75411.1, OON74893.1, OON74894.1, B1H18_25335, OON74413.1, OON74164.1, OON74181.1, OON74042.1, OON74062.1, B1H18_28250, OON72955.1, OON72928.1, OON72507.1, OON72508.1, OON72333.1, OON72334.1, OON72077.1, OON72089.1, OON71579.1, OON71593.1
Transcription regulator LuxR, C-terminal, and Histidine kinase: OON82755.1, OON82756.1, OON81379.1, OON81495.1, OON80587.1, OON79215.1, OON78435.1, OON78436.1, OON78437.1, OON77687.1, OON77688.1, OON77392.1, OON77269.1, OON76665.1, OON76666.1, OON76176.1, OON75945.1, OON75958.1, OON75964.1, OON75592.1, OON75593.1, B1H18_22270, OON75597.1, OON75598.1, OON75558.1, OON75559.1, OON75411.1, OON74893.1, OON74894.1, B1H18_25335, OON74413.1, OON74164.1, OON74181.1, OON74042.1, OON74062.1, B1H18_28250, OON72955.1, OON72928.1, OON72507.1, OON72508.1, OON72333.1, OON72334.1, OON72077.1, OON72089.1, OON71579.1, OON71593.1
Oxidoreductase activity, acting on NAD(P)H, quinone or similar compound as acceptor: nuoA-2, nuoB-2, OON78438.1, nuoH-2, nuoI-2, OON78440.1, nuoK-2, OON78442.1, OON78502.1, nuoN-2
Transcription regulator LuxR, C-terminal, and Histidine kinase: OON82755.1, OON82756.1, OON81379.1, OON81495.1, OON80587.1, OON78435.1, OON78436.1, OON78437.1, OON77687.1, OON77688.1, OON77392.1, OON77269.1, OON76665.1, OON76666.1, OON76176.1, OON75945.1, OON75958.1, OON75964.1, OON75592.1, OON75593.1, OON75558.1, OON75559.1, OON75411.1, OON74893.1, OON74894.1, B1H18_25335, OON74413.1, OON74164.1, OON74181.1, OON74042.1, OON74062.1, OON72955.1, OON72928.1, OON72507.1, OON72508.1, OON72333.1, OON72334.1, OON72077.1, OON72089.1, OON71579.1, OON71593.1
Histidine kinase, and Helix_turn_helix, Lux Regulon: OON82755.1, OON82756.1, OON81379.1, OON81495.1, OON80587.1, OON78435.1, OON78436.1, OON78437.1, OON77687.1, OON77688.1, OON77392.1, OON77269.1, OON76665.1, OON76666.1, OON76176.1, OON75945.1, OON75958.1, OON75592.1, OON75593.1, OON75558.1, OON75559.1, OON75411.1, OON74893.1, OON74894.1, B1H18_25335, OON74413.1, OON74042.1, OON74062.1, OON72955.1, OON72928.1, OON72333.1, OON72334.1, OON72077.1, OON72089.1, OON71579.1, OON71593.1
Histidine kinase, and Helix_turn_helix, Lux Regulon: OON81379.1, OON81495.1, OON80587.1, OON78435.1, OON78436.1, OON78437.1, OON77687.1, OON77688.1, OON76665.1, OON76666.1, OON76176.1, OON75945.1, OON75958.1, OON75592.1, OON75593.1, OON75558.1, OON75559.1, OON75411.1, OON74893.1, OON74894.1, B1H18_25335, OON74413.1, OON74042.1, OON74062.1, OON72955.1, OON72928.1, OON72333.1, OON72334.1, OON71579.1, OON71593.1
Helix_turn_helix, Lux Regulon, and Histidine kinase: OON81379.1, OON81495.1, OON80587.1, OON77687.1, OON77688.1, OON76665.1, OON76666.1, OON76176.1, OON75958.1, OON75592.1, OON75593.1, OON75411.1, B1H18_25335, OON74413.1, OON74042.1, OON74062.1, OON72955.1, OON72928.1, OON72333.1, OON72334.1, OON71579.1, OON71593.1
Helix_turn_helix, Lux Regulon, and Putative sensor: OON81379.1, OON81495.1, OON80587.1, OON77687.1, OON77688.1, OON76176.1, OON75958.1, OON75592.1, OON75593.1, OON75411.1, OON74042.1, OON74062.1, OON72955.1, OON72928.1, OON72333.1, OON72334.1
Putative sensor, and Helix_turn_helix, Lux Regulon: OON81379.1, OON81495.1, OON76176.1, OON75958.1, OON75592.1, OON75593.1, OON75411.1, OON72955.1, OON72928.1, OON72333.1, OON72334.1
